Clusters of the STRING functional association network
Organism: Metschnikowia bicuspidata var. bicuspidata NRRL YB-4993

Small-subunit processome, and Maturation of SSU-rRNA: METBIDRAFT_48095, METBIDRAFT_230741, A0A1A0H4V0, A0A1A0H4Z0, A0A1A0H4Z9, NAT10, METBIDRAFT_46348, METBIDRAFT_32824, A0A1A0H7Z0, A0A1A0H802, A0A1A0H857, METBIDRAFT_78745, A0A1A0H8R1, A0A1A0H9F8, A0A1A0H9M0, A0A1A0H9R0, A0A1A0H9S3, METBIDRAFT_40811, METBIDRAFT_78161, A0A1A0HAU8, METBIDRAFT_11904, A0A1A0HB98, A0A1A0HBG0, METBIDRAFT_41099, A0A1A0HBR9, METBIDRAFT_31874, A0A1A0HCA2, METBIDRAFT_40764, A0A1A0HCK1, A0A1A0HEU0, A0A1A0HEY8, METBIDRAFT_38153, A0A1A0HFQ6, METBIDRAFT_35197, A0A1A0HGC9, A0A1A0HGH3, METBIDRAFT_36881, METBIDRAFT_29909, A0A1A0HI05, A0A1A0HI23, METBIDRAFT_38363, A0A1A0HIW9, METBIDRAFT_35940, METBIDRAFT_10235, A0A1A0HJI9, A0A1A0HJY4, METBIDRAFT_30485, METBIDRAFT_66364, A0A1A0HKB9, A0A1A0HKL5
Small-subunit processome, and Chromo domain: METBIDRAFT_48095, METBIDRAFT_230741, A0A1A0H4V0, A0A1A0H4Z0, A0A1A0H4Z9, NAT10, METBIDRAFT_46348, METBIDRAFT_32824, A0A1A0H7Z0, A0A1A0H802, A0A1A0H857, METBIDRAFT_78745, A0A1A0H8R1, A0A1A0H9F8, A0A1A0H9M0, A0A1A0H9R0, METBIDRAFT_40811, A0A1A0HAU8, A0A1A0HB98, A0A1A0HBG0, METBIDRAFT_41099, A0A1A0HBR9, METBIDRAFT_31874, METBIDRAFT_40764, A0A1A0HCK1, A0A1A0HEU0, A0A1A0HEY8, METBIDRAFT_38153, A0A1A0HFQ6, METBIDRAFT_35197, A0A1A0HGC9, A0A1A0HGH3, METBIDRAFT_36881, METBIDRAFT_29909, A0A1A0HI05, A0A1A0HI23, METBIDRAFT_38363, A0A1A0HIW9, A0A1A0HJY4, METBIDRAFT_30485, METBIDRAFT_66364, A0A1A0HKB9, A0A1A0HKL5
Small-subunit processome: METBIDRAFT_48095, A0A1A0H4V0, A0A1A0H4Z0, A0A1A0H4Z9, NAT10, METBIDRAFT_46348, METBIDRAFT_32824, A0A1A0H802, A0A1A0H857, A0A1A0H8R1, A0A1A0H9F8, A0A1A0H9M0, A0A1A0H9R0, METBIDRAFT_40811, A0A1A0HAU8, A0A1A0HB98, A0A1A0HBG0, METBIDRAFT_41099, A0A1A0HBR9, METBIDRAFT_31874, METBIDRAFT_40764, A0A1A0HCK1, A0A1A0HEY8, METBIDRAFT_38153, METBIDRAFT_35197, A0A1A0HGH3, METBIDRAFT_29909, A0A1A0HI05, A0A1A0HI23, METBIDRAFT_38363, A0A1A0HIW9, A0A1A0HJY4, METBIDRAFT_66364, A0A1A0HKB9, A0A1A0HKL5
Small-subunit processome: METBIDRAFT_48095, A0A1A0H4V0, A0A1A0H4Z9, NAT10, METBIDRAFT_46348, METBIDRAFT_32824, A0A1A0H857, A0A1A0H8R1, A0A1A0H9F8, A0A1A0H9R0, A0A1A0HBG0, METBIDRAFT_41099, A0A1A0HBR9, METBIDRAFT_31874, METBIDRAFT_40764, A0A1A0HCK1, A0A1A0HEY8, METBIDRAFT_38153, A0A1A0HGH3, METBIDRAFT_29909, A0A1A0HI05, A0A1A0HI23, A0A1A0HIW9, METBIDRAFT_66364, A0A1A0HKB9, A0A1A0HKL5
Mixed, incl. Pwp2p-containing subcomplex of 90S preribosome, and t-UTP complex: NAT10, METBIDRAFT_46348, A0A1A0H857, A0A1A0H8R1, A0A1A0H9F8, A0A1A0HBG0, A0A1A0HBR9, METBIDRAFT_31874, A0A1A0HCK1, A0A1A0HEY8, METBIDRAFT_29909, A0A1A0HI05, A0A1A0HIW9, METBIDRAFT_66364, A0A1A0HKL5
Pwp2p-containing subcomplex of 90S preribosome: METBIDRAFT_46348, A0A1A0H8R1, A0A1A0HBG0, A0A1A0HCK1, A0A1A0HEY8
Mixed, incl. CURI complex, and NUC153 domain: NAT10, A0A1A0H857, A0A1A0HBR9, METBIDRAFT_31874, METBIDRAFT_29909, A0A1A0HKL5
Mixed, incl. Histone exchange, and Cytoskeletal anchor activity: METBIDRAFT_208792, METBIDRAFT_15165, A0A1A0HB59, METBIDRAFT_25015, A0A1A0HI57
Small-subunit processome: METBIDRAFT_48095, A0A1A0H4V0, A0A1A0H9R0, METBIDRAFT_41099, METBIDRAFT_40764, A0A1A0HGH3, A0A1A0HKB9
Box C/D RNP complex: A0A1A0H802, METBIDRAFT_40811, A0A1A0HAU8, A0A1A0HB98, A0A1A0HJY4
ATP-dependent RNA helicase DEAD-box, conserved site, and Sas10/Utp3/C1D: A0A1A0H9S3, METBIDRAFT_78161, A0A1A0HCA2, METBIDRAFT_10235, A0A1A0HJI9
Mixed, incl. rRNA (cytosine) methyltransferase activity, and Plant-pathogen interaction: METBIDRAFT_88234, METBIDRAFT_33066, METBIDRAFT_78880, METBIDRAFT_22911, A0A1A0HH10, METBIDRAFT_35104
Preribosome, small subunit precursor, and RIO kinase: A0A1A0H205, METBIDRAFT_46323, METBIDRAFT_33242, A0A1A0H722, A0A1A0H7G1, A0A1A0H7W9, A0A1A0H9L1, A0A1A0H9V6, A0A1A0HGE9, METBIDRAFT_29849, A0A1A0HK74
Preribosome, small subunit precursor, and RIO kinase: METBIDRAFT_46323, A0A1A0H722, A0A1A0H7G1, A0A1A0H9L1, A0A1A0HGE9, A0A1A0HK74
Maturation of LSU-rRNA from tricistronic rRNA transcript (SSU-rRNA, 5.8S rRNA, LSU-rRNA), and RNA helicase, DEAD-box type, Q motif: METBIDRAFT_79715, METBIDRAFT_206560, A0A1A0H9D1, METBIDRAFT_31523, METBIDRAFT_78253
Telomere Extension By Telomerase: A0A1A0H6D3, A0A1A0H7S4, METBIDRAFT_29474, A0A1A0HJC5, METBIDRAFT_134835
Mixed, incl. Zinc finger protein 622/Rei1/Reh1, and Protein initiator methionine removal: A0A1A0GWQ2, METBIDRAFT_47738, TIF6, METBIDRAFT_32940, METBIDRAFT_43403, METBIDRAFT_32587, A0A1A0HBK1, MAP2, METBIDRAFT_27095, A0A1A0HHW2
Ribosomal large subunit binding, and ZN622/Rei1/Reh1, zinc finger C2H2-type: A0A1A0GWQ2, METBIDRAFT_47738, TIF6, A0A1A0HBK1, A0A1A0HHW2
Mixed, incl. tRNA (guanine) methyltransferase activity, and tRNA (m1A) methyltransferase complex: METBIDRAFT_136698, METBIDRAFT_45690, TRM82, METBIDRAFT_43974, A0A1A0H9V7, METBIDRAFT_77439, TRM8, METBIDRAFT_31406, METBIDRAFT_35999, METBIDRAFT_30084, METBIDRAFT_34192, A0A1A0HJT0
tRNA (m1A) methyltransferase complex, and tRNA (guanine-N7-)-methyltransferase activity: TRM82, METBIDRAFT_43974, TRM8, METBIDRAFT_35999, METBIDRAFT_30084
Mixed, incl. Protein kinase CK2 complex, and NUC153 domain: METBIDRAFT_46672, METBIDRAFT_33239, METBIDRAFT_32031, A0A1A0HCH1, METBIDRAFT_77436, A0A1A0HFZ7, METBIDRAFT_76774, A0A1A0HJJ7, A0A1A0HJQ8, A0A1A0HKJ3, A0A1A0HKK4
Mixed, incl. NUC153 domain, and Initiation factor eIF-4 gamma, MA3: METBIDRAFT_46672, METBIDRAFT_33239, METBIDRAFT_32031, A0A1A0HCH1, METBIDRAFT_77436, A0A1A0HJJ7
Protein kinase CK2 complex: A0A1A0HFZ7, METBIDRAFT_76774, A0A1A0HJQ8, A0A1A0HKJ3, A0A1A0HKK4
Mixed, incl. Ribosomal small subunit export from nucleus, and Ribosomal large subunit export from nucleus: METBIDRAFT_44837, METBIDRAFT_11634, METBIDRAFT_10960, A0A1A0HDY5, METBIDRAFT_40747, A0A1A0HH40
mRNA decay by 3 to 5 exoribonuclease, and U5 snRNA 3-end processing: METBIDRAFT_47480, A0A1A0H5I6, METBIDRAFT_27749, METBIDRAFT_79672, A0A1A0H751, A0A1A0H7F0, METBIDRAFT_45105, METBIDRAFT_43471, METBIDRAFT_32556, A0A1A0HAB7, METBIDRAFT_32181, A0A1A0HDD3, METBIDRAFT_31182, METBIDRAFT_31322, METBIDRAFT_75888, A0A1A0HFX3, METBIDRAFT_37274, A0A1A0HGQ7, METBIDRAFT_76460, METBIDRAFT_114121, METBIDRAFT_30279, METBIDRAFT_10564, METBIDRAFT_36560
Exonucleolytic trimming to generate mature 3-end of 5.8S rRNA from tricistronic rRNA transcript (SSU-rRNA, 5.8S rRNA, LSU-rRNA), and mRNA decay by 3 to 5 exoribonuclease: METBIDRAFT_47480, A0A1A0H5I6, METBIDRAFT_79672, METBIDRAFT_45105, METBIDRAFT_43471, METBIDRAFT_32556, A0A1A0HAB7, METBIDRAFT_32181, METBIDRAFT_31182, METBIDRAFT_31322, METBIDRAFT_75888, A0A1A0HFX3, METBIDRAFT_37274, A0A1A0HGQ7, METBIDRAFT_114121, METBIDRAFT_30279, METBIDRAFT_10564, METBIDRAFT_36560
Exonucleolytic trimming to generate mature 3-end of 5.8S rRNA from tricistronic rRNA transcript (SSU-rRNA, 5.8S rRNA, LSU-rRNA): METBIDRAFT_47480, METBIDRAFT_79672, METBIDRAFT_45105, METBIDRAFT_43471, METBIDRAFT_32556, A0A1A0HAB7, METBIDRAFT_32181, METBIDRAFT_31182, METBIDRAFT_75888, METBIDRAFT_37274, A0A1A0HGQ7, METBIDRAFT_30279, METBIDRAFT_36560
Nuclear exosome (RNase complex): METBIDRAFT_79672, METBIDRAFT_43471, METBIDRAFT_31182, METBIDRAFT_75888, A0A1A0HGQ7, METBIDRAFT_30279, METBIDRAFT_36560
Mixed, incl. protein-RNA complex remodeling, and Fungal transcription factor: METBIDRAFT_20485, METBIDRAFT_19681, A0A1A0H280, A0A1A0H4Q1, A0A1A0H6Q3, METBIDRAFT_72615, METBIDRAFT_26841, METBIDRAFT_32476, A0A1A0H9X1, METBIDRAFT_19087, A0A1A0HBL6, METBIDRAFT_41545, METBIDRAFT_30806, METBIDRAFT_40092, A0A1A0HD40, METBIDRAFT_144839, METBIDRAFT_40367, METBIDRAFT_31444, METBIDRAFT_29548, A0A1A0HG97, METBIDRAFT_38006, METBIDRAFT_30257, METBIDRAFT_30311, METBIDRAFT_36805, A0A1A0HKN0, METBIDRAFT_77246, A0A1A0HL14
Mixed, incl. protein-RNA complex remodeling, and Proliferation-associated protein 2G4/ARX1: METBIDRAFT_20485, METBIDRAFT_19681, A0A1A0H280, METBIDRAFT_72615, METBIDRAFT_26841, A0A1A0H9X1, METBIDRAFT_19087, A0A1A0HBL6, METBIDRAFT_41545, METBIDRAFT_40092, METBIDRAFT_31444, METBIDRAFT_29548, METBIDRAFT_30311, METBIDRAFT_36805, METBIDRAFT_77246
Mixed, incl. protein-RNA complex remodeling, and Proliferation-associated protein 2G4/ARX1: METBIDRAFT_20485, A0A1A0H280, METBIDRAFT_19087, A0A1A0HBL6, METBIDRAFT_41545, METBIDRAFT_40092, METBIDRAFT_31444, METBIDRAFT_30311, METBIDRAFT_36805, METBIDRAFT_77246
Mixed, incl. NLE (NUC135) domain, and Traversing start control point of mitotic cell cycle: METBIDRAFT_19087, A0A1A0HBL6, METBIDRAFT_41545, METBIDRAFT_31444, METBIDRAFT_77246
SUMO is proteolytically processed, and Polyribonucleotide 5-hydroxyl-kinase Clp1/Grc3: METBIDRAFT_30806, A0A1A0HD40, A0A1A0HG97, A0A1A0HKN0, A0A1A0HL14
Carbonate dehydratase activity, and Zinc finger domain: METBIDRAFT_79647, METBIDRAFT_209872, A0A1A0HC61, A0A1A0HH36, METBIDRAFT_30224
Mixed, incl. Exonuclease, RNase T/DNA polymerase III, and PAN complex: A0A1A0H1W7, METBIDRAFT_47717, A0A1A0H9W9, METBIDRAFT_40790, METBIDRAFT_11441, PAN3, PAN2, METBIDRAFT_114381, A0A1A0HJP7, BMT2
Exonuclease, RNase T/DNA polymerase III, and rRNA (adenine) methyltransferase activity: A0A1A0H1W7, METBIDRAFT_47717, A0A1A0H9W9, METBIDRAFT_11441, BMT2
Mixed, incl. GTP binding domain, and Gamma-tubulin small complex: A0A1A0GZ47, METBIDRAFT_46102, METBIDRAFT_206479, METBIDRAFT_14924, A0A1A0H8A7, METBIDRAFT_79434, METBIDRAFT_32524, METBIDRAFT_44277, A0A1A0H9S0, METBIDRAFT_41268, A0A1A0HBM1, METBIDRAFT_42598, METBIDRAFT_40976, A0A1A0HCK9, METBIDRAFT_77402, METBIDRAFT_93982, METBIDRAFT_38597, A0A1A0HGP3, METBIDRAFT_29805, METBIDRAFT_76481, METBIDRAFT_76388, A0A1A0HHQ0, METBIDRAFT_10186, METBIDRAFT_30246, METBIDRAFT_30321, A0A1A0HJ23, A0A1A0HJH8, A0A1A0HJT5
Mixed, incl. Gamma-tubulin small complex, and Regulation of mitochondrial translation: METBIDRAFT_46102, METBIDRAFT_14924, METBIDRAFT_32524, METBIDRAFT_41268, METBIDRAFT_42598, A0A1A0HCK9, METBIDRAFT_38597, A0A1A0HGP3, METBIDRAFT_76481, A0A1A0HHQ0, METBIDRAFT_10186, A0A1A0HJH8
Gamma-tubulin small complex, and Shigellosis: METBIDRAFT_46102, METBIDRAFT_41268, METBIDRAFT_42598, A0A1A0HCK9, A0A1A0HHQ0
Mixed, incl. Mitochondrial tRNA wobble uridine modification, and SpoU rRNA Methylase family: A0A1A0GZ47, METBIDRAFT_206479, A0A1A0H8A7, METBIDRAFT_79434, METBIDRAFT_44277, A0A1A0H9S0, A0A1A0HBM1, METBIDRAFT_40976, METBIDRAFT_77402, METBIDRAFT_93982, METBIDRAFT_29805, METBIDRAFT_76388, METBIDRAFT_30321, A0A1A0HJ23
